Organism: Clavibacter phaseoli. Proteins placed by automatic annotation (unreviewed entries).

Member: purine-nucleoside phosphorylase (EC 2.4.2.1). Genes: ITJ42_03885 (A0A8I0S961)
  a purine 2'-deoxy-D-ribonucleoside + phosphate = a purine nucleobase + 2-deoxy-alpha-D-ribose 1-phosphate [RHEA:36431]

Pathway: purine nucleoside salvage (purine metabolism) in Clavibacter phaseoli.
